A KEGG organism pathway
Organism: Manduca sexta (tobacco hornworm) (Eukaryotes > Animals > Insects > Lepidoptera)
Projected from a reference pathway through KEGG orthologs, so not all of it need apply to this organism.

Interactions and regulation (reference wiring, genes placed by orthology)
Key: -> activation, -| inhibition, => induced expression, =| repressed expression, --- binding, -+- dissociation, ..> indirect effect, -/- lost interaction, ... state change.
mei-41 phosphorylates FANCI
mei-41 phosphorylates 115448729 [BRCA1]
the complex of Usp1 + 115442302 [WDR48] -| Fancl
The complex of Fancl + 115448776 [UBE2T] + MHF1/MHF2 ubiquitinates FANCI and FANCD2
FANCD2 -> 115446406 [BRCA2]; 115447588 [FAN1]
115446406 [BRCA2] -> spn-A
115447588 [FAN1] -> the complex of Mlh1 + Pms2
the complex of Blm + 119191727 [RMI1]/115451962 [RMI1] + Top3alpha/Top3beta/119193414 [TOP3] --- RpA-70/RPA2
115447470 [BRIP1] --- 115446406 [BRCA2]
115447470 [BRIP1] -> the complex of Mlh1 + Pms2
115446406 [BRCA2] -> 115448228 [RAD51L2]

Genes
mei-41 (119189078): LOW QUALITY PROTEIN: serine/threonine-protein kinase ATR-like [K06640; EC 2.7.11.1]
MHF1 (115439936): centromere protein S isoform X1 [K11511]
MHF2 (115448861): centromere protein X [K15360]
Fancl (115450470): E3 ubiquitin-protein ligase FANCL isoform X1 [K10606; EC 2.3.2.27]
115442302: WD repeat-containing protein 48 homolog [K15361]
Usp1 (115440659): probable ubiquitin carboxyl-terminal hydrolase creB [K11832; EC 3.4.19.12]
115448776: ubiquitin-conjugating enzyme E2 T [K13960; EC 2.3.2.23]
FANCI (115443651): Fanconi anemia group I protein homolog isoform X1 [K10895]
FANCD2 (115442096): Fanconi anemia group D2 protein [K10891]
115446406: breast cancer type 2 susceptibility protein [K08775]
115448228: DNA repair protein RAD51 homolog 3 isoform X1 [K10870]
spn-A (115454503): DNA repair protein RAD51 homolog 1 [K04482]
115448729: putative leucine-rich repeat-containing protein DDB_G0290503 isoform X1 [K10605; EC 2.3.2.27]
115447470: Fanconi anemia group J protein homolog isoform X1 [K15362; EC 5.6.2.3]
115447588: fanconi-associated nuclease 1-like [K15363; EC 3.1.21.-, 3.1.4.1]
Mlh1 (115450684): DNA mismatch repair protein Mlh1 isoform X1 [K08734]
Pms2 (115444417): LOW QUALITY PROTEIN: mismatch repair endonuclease PMS2 [K10858]
Rev1 (115453036): DNA repair protein REV1 [K03515; EC 2.7.7.-]
DNApol-zeta (115447597): LOW QUALITY PROTEIN: DNA polymerase zeta catalytic subunit [K02350; EC 2.7.7.7]
DNApol-eta (115442578): DNA polymerase eta [K03509; EC 2.7.7.7]
PolI (115449947): DNA polymerase iota isoform X1 [K03510; EC 2.7.7.7]
115448748: DNA polymerase nu [K16618; EC 2.7.7.7]
119191727: LOW QUALITY PROTEIN: recQ-mediated genome instability protein 1-like [K10990]
115451962: LOW QUALITY PROTEIN: recQ-mediated genome instability protein 1 [K10990]
119193414: DNA topoisomerase 3-beta-1-like [K03165; EC 5.6.2.1]
Top3alpha (115443580): DNA topoisomerase 3-alpha [K03165; EC 5.6.2.1]
Top3beta (115446068): DNA topoisomerase 3-beta-1 [K03165; EC 5.6.2.1]
Blm (115448309): Bloom syndrome protein homolog isoform X1 [K10901; EC 5.6.2.4]
RpA-70 (115447877): replication protein A 70 kDa DNA-binding subunit [K07466]
RPA2 (115456119): replication protein A 32 kDa subunit [K10739]
mus81 (115446172): crossover junction endonuclease MUS81 [K08991; EC 3.1.22.-]
mms4 (115455698): crossover junction endonuclease EME1 isoform X1 [K10882; EC 3.1.22.-]
mei-9 (115445412): DNA repair endonuclease XPF isoform X1 [K10848; EC 3.1.-.-]
Ercc1 (115448196): DNA excision repair protein ERCC-1 [K10849]
slx1 (115443274): LOW QUALITY PROTEIN: structure-specific endonuclease subunit SLX1 homolog [K15078; EC 3.6.1.-]

The pathway described above: Fanconi anemia pathway - Manduca sexta (tobacco hornworm)
KEGG pathway msex03460
Class: Genetic Information Processing > Replication and repair

The Fanconi anemia pathway is required for the efficient repair of damaged DNA, especially interstrand cross-links (ICLs). DNA ICL is directly recognized by FANCM and associated proteins, that recruit the FA core complex. The FA core complex monoubiquitinates FANCD2 and FANCI. The monoubiquitinated FANCD2/FANCI becomes an active form and interacts with a series of DNA repair proteins and facilitates downstream repair pathways. Fanconi anemia is caused by mutations in one of at least 13 FA genes and is characterized by congenital growth abnormalities, bone marrow failure and cancer predisposition.
